# Photosynthesis > calvin cycle > ribulose-1,5-bisphosphat carboxylase/oxygenase (RuBisCo) activity > RuBisCo regulation > ATP-dependent activase (RCA)

Organism: Capsicum annuum
Source: MapMan bin assignment (PLAZA 5.0)

Genes assigned to this bin (3):
- CAN.G229.15
- CAN.G324.20
- CAN.G92.11

Identifier: 1.2.1.3.2
Parent bin: Photosynthesis > calvin cycle > ribulose-1,5-bisphosphat carboxylase/oxygenase (RuBisCo) activity > RuBisCo regulation
